MapMan bin: RNA processing > organelle machinery > RNA modification > C-to-U RNA editing > PPR-type RNA editing factor activities > RNA editing factor (CRR21)
Species: Solanum lycopersicum
Database: MapMan bin assignment (PLAZA 5.0)
Identifier: 16.11.3.3.4.44
Parent bin: RNA processing > organelle machinery > RNA modification > C-to-U RNA editing > PPR-type RNA editing factor activities

Genes assigned to this bin (1):
- LOC101245567 (pentatricopeptide repeat-containing protein)
